Glycine biosynthesis in Microbacterium hatanonis

Class: Amino-acid biosynthesis. Proteins placed by automatic annotation (unreviewed entries).

Sub-pathway: glycine from L-serine
Step 1 of 1: glycine hydroxymethyltransferase (EC 2.1.2.1). Genes: glyA (FVP77_09975, A0A5C8I4Q4)
  (6R)-5,10-methylene-5,6,7,8-tetrahydrofolate + glycine + H2O = (6S)-5,6,7,8-tetrahydrofolate + L-serine [RHEA:15481]
